Pathway: Arginine biosynthesis - Pyrococcus woesei
KEGG pathway pwe00220
Organism: Pyrococcus woesei (Prokaryotes > Archaea > Methanobacteriota > Pyrococcus)
Derived from the reference map by orthology, which does not show that the pathway is active here.
Only part of this genome's gene assignments is listed here.
Class: Metabolism > Amino acid metabolism

[Ornithine-ammonia cycle (module M00978, partly present)]
1. Ammonia => L-Glutamine. ATP + L-Glutamate + Ammonia <=> ADP + Orthophosphate + L-Glutamine (R00253, EC 6.3.1.2). Catalysed by glutamine synthetase: glnA (ACMFNG_05340).
2. L-Glutamine => Carbamoyl phosphate. 2 ATP + L-Glutamine + HCO3- + H2O <=> 2 ADP + Orthophosphate + L-Glutamate + Carbamoyl phosphate (R00575, EC 6.3.5.5). Catalysed by carbamoyl-phosphate synthase large subunit: carB (ACMFNG_01235); carbamoyl-phosphate synthase small subunit: carA (ACMFNG_01230).
3. Carbamoyl phosphate => L-Citrulline. Carbamoyl phosphate + L-Ornithine <=> Orthophosphate + L-Citrulline (R01398, EC 2.1.3.3). Catalysed by ornithine carbamoyltransferase: argF (ACMFNG_06105).
4. L-Citrulline => N-(L-Arginino)succinate. Reaction R01954.
5. N-(L-Arginino)succinate => L-Arginine. N-(L-Arginino)succinate <=> Fumarate + L-Arginine (R01086, EC 4.3.2.1). Catalysed by argininosuccinate lyase: argH (ACMFNG_04025).
6. L-Arginine => CO2 + Ammonia. Reaction R13308.

[Further reactions]
  LysW-L-glutamyl 5-phosphate => LysW-L-glutamate 5-semialdehyde. LysW-L-glutamyl 5-phosphate + NADPH + H+ <=> LysW-L-glutamate 5-semialdehyde + NADP+ + Orthophosphate (R10931, EC 1.2.1.106). Catalysed by [amino group carrier protein]-6-phospho-L-2-aminoadipate/5-phospho-L-glutamate reductase: argC (ACMFNG_01080).
  L-Glutamate <=> Ammonia. L-Glutamate + NAD+ + H2O <=> 2-Oxoglutarate + Ammonia + NADH + H+ (R00243, EC 1.4.1.3). Catalysed by glutamate dehydrogenase (NAD(P)+): gdhA (ACMFNG_00635).
  L-Glutamate <=> Ammonia. L-Glutamate + NADP+ + H2O <=> 2-Oxoglutarate + Ammonia + NADPH + H+ (R00248, EC 1.4.1.3). Catalysed by glutamate dehydrogenase (NAD(P)+): gdhA.
  L-Glutamine => Ammonia. L-Glutamine + H2O <=> L-Glutamate + Ammonia (R00256, EC 3.5.1.2, 6.3.5.5). Catalysed by carbamoyl-phosphate synthase large subunit: carB; carbamoyl-phosphate synthase small subunit: carA; phosphoribosylformylglycinamidine synthase subunit PurQ / glutaminase: purQ (ACMFNG_03970).
